Sulfur relay system - Corynebacterium kalinowskii
KEGG pathway ckw04122
Organism: Corynebacterium kalinowskii (Prokaryotes > Bacteria > Actinomycetota > Corynebacterium)
Derived from the reference map by orthology, which does not show that the pathway is active here.
Class: Genetic Information Processing > Folding, sorting and degradation

Ubiquitin and ubiquitin-like proteins (Ubls) are signalling messengers that control many cellular functions, such as cell proliferation, apoptosis, and DNA repair. It is suggested that Ub-protein modification evolved from prokaryotic sulfurtransfer systems. Molybdenum cofactor (Moco) and thiamin are sulfur-containing cofactors whose biosynthesis includes a key sulfur transfer step that uses unique sulfur carrier proteins, MoaD and ThiS. Ubiquitin, MoaD, and ThiS are all structurally related proteins whose C-termini are activated through adenylation by homologous E1-like enzymes. s2T biosynthesis may share similar chemistry with Moco and thiamin synthesis. In Saccharomyces cerevisiae, Urm1 and Uba4 function as part of a ubl protein conjugation system, though they have sequence homology to bacterial sulfur-transfer enzymes and the ability to function in sulfur transfer.

[Interactions and regulation (reference wiring, genes placed by orthology)]
iscS2 activates sseA1/sseA2.
iscS2 activates moeZ2.

[Genes]
mnmA (CKALI_04670): tRNA-specific 2-thiouridylase MnmA [K00566; EC 2.8.1.13]
sseA1 (CKALI_01450): 3-mercaptopyruvate sulfurtransferase [K01011; EC 2.8.1.1, 2.8.1.2]
sseA2 (CKALI_09420): Putative thiosulfate sulfurtransferase SseA [K01011; EC 2.8.1.1, 2.8.1.2]
moaE1 (CKALI_02385): Molybdopterin synthase catalytic subunit 1 [K03635; EC 2.8.1.12]
moaC2 (CKALI_02375): Cyclic pyranopterin monophosphate synthase accessory protein 2 [K03637; EC 4.6.1.17]
moaA (CKALI_02395): Cyclic pyranopterin monophosphate synthase [K03639; EC 4.1.99.22]
iscS2 (CKALI_04610): Cysteine desulfurase [K04487; EC 2.8.1.7]
moeZ2 (CKALI_12030): putative adenylyltransferase\/sulfurtransferase MoeZ [K21147; EC 2.7.7.80, 2.7.7.-, 2.8.1.11, 2.8.1.-]
